Two-component system - Streptomyces poriferorum
KEGG pathway spof02020
Organism: Streptomyces poriferorum (Prokaryotes > Bacteria > Actinomycetota > Streptomyces)
Projected from a reference pathway through KEGG orthologs, so not all of it need apply to this organism.
Class: Environmental Information Processing > Signal transduction

## Interactions and regulation (reference wiring, genes placed by orthology)
Key: -> activation, -| inhibition, => induced expression, =| repressed expression, --- binding, -+- dissociation, ..> indirect effect, -/- lost interaction, ... state change.
Orthophosphate is linked to P8A21_21755 [senX3] (relation type not given)
P8A21_21755 [senX3] -> P8A21_21760 [regX3] (phosphorylation)
P8A21_21760 [regX3] => pstS/P8A21_18350 [pstS]; P8A21_21755 [senX3]
Potassium cation -> P8A21_30235 [kdpD]
P8A21_30235 [kdpD] -> P8A21_30240 [kdpE] (phosphorylation)
P8A21_30240 [kdpE] => kdpA; kdpB; P8A21_30230 [kdpC]
P8A21_11210 [desK]/P8A21_20640 [desK]/P8A21_26215 [desK] -> P8A21_11215 [desR]/P8A21_20635 [desR]/P8A21_26220 [desR] (phosphorylation)
P8A21_21295 [mprB] -> P8A21_21300 [mprA] (phosphorylation)
P8A21_21300 [mprA] => P8A21_20150 [pepD]/P8A21_21305 [pepD]/P8A21_26390 [pepD]
CO is linked to P8A21_02655 [devS]/P8A21_19960 [devS] (relation type not given)
P8A21_02655 [devS]/P8A21_19960 [devS] -> P8A21_02650 [devR]/P8A21_19250 [devR] (phosphorylation)
Nitric oxide is linked to P8A21_02655 [devS]/P8A21_19960 [devS] (relation type not given)
mtrB/P8A21_25055 [mtrB]/P8A21_33200 [mtrB] -> mtrA (phosphorylation)
mtrA => dnaA
P8A21_28945 [glnD] -> P8A21_18805 [glnB]/P8A21_28940 [glnB]
P8A21_16680 [vanSAc] -> P8A21_16675 [vanRAc] (phosphorylation)
P8A21_16675 [vanRAc] => P8A21_05845 [vanX]/P8A21_21525 [vanX]; P8A21_10810 [vanJ]/P8A21_22420 [vanJ]

## Genes
P8A21_04980: alkaline phosphatase D family protein [K01113; EC 3.1.3.1]
P8A21_10965: alkaline phosphatase D family protein [K01113; EC 3.1.3.1]
P8A21_21755: ATP-binding protein [K07768; EC 2.7.13.3]
P8A21_21760: response regulator transcription factor [K07776]
P8A21_18350: substrate-binding domain-containing protein [K02040]
pstS (P8A21_21225): (GenBank) phosphate ABC transporter substrate-binding protein PstS [K02040]
whiG (P8A21_29040): (GenBank) RNA polymerase sigma factor WhiG [K02405]
P8A21_30235: sensor histidine kinase KdpD [K07646; EC 2.7.13.3]
P8A21_30240: response regulator [K07667]
kdpA (P8A21_30220): (GenBank) potassium-transporting ATPase subunit KdpA [K01546]
kdpB (P8A21_30225): (GenBank) potassium-transporting ATPase subunit KdpB [K01547; EC 7.2.2.6]
P8A21_30230: potassium-transporting ATPase subunit C [K01548]
P8A21_09060: COX15/CtaA family protein [K02259; EC 1.17.99.9]
P8A21_21295: HAMP domain-containing sensor histidine kinase [K07653; EC 2.7.13.3]
P8A21_21300: response regulator transcription factor [K07669]
P8A21_20150: trypsin-like peptidase domain-containing protein [K08372; EC 3.4.21.-]
P8A21_21305: trypsin-like peptidase domain-containing protein [K08372; EC 3.4.21.-]
P8A21_26390: trypsin-like peptidase domain-containing protein [K08372; EC 3.4.21.-]
mtrB (P8A21_14685): (GenBank) MtrAB system histidine kinase MtrB [K07654; EC 2.7.13.3]
P8A21_25055: HAMP domain-containing sensor histidine kinase [K07654; EC 2.7.13.3]
P8A21_33200: HAMP domain-containing sensor histidine kinase [K07654; EC 2.7.13.3]
mtrA (P8A21_14690): (GenBank) two-component system response regulator MtrA [K07670]
dnaA (P8A21_19650): (GenBank) chromosomal replication initiator protein DnaA [K02313]
P8A21_16680: HAMP domain-containing sensor histidine kinase [K18351; EC 2.7.13.3]
P8A21_16675: response regulator transcription factor [K18352]
P8A21_05845: M15 family metallopeptidase [K08641; EC 3.4.13.22]
P8A21_21525: M15 family metallopeptidase [K08641; EC 3.4.13.22]
P8A21_10810: endonuclease/exonuclease/phosphatase family protein [K18353]
P8A21_22420: endonuclease/exonuclease/phosphatase family protein [K18353]
P8A21_09685: CoA ester lyase [K01644; EC 4.1.3.34]
P8A21_33350: CoA ester lyase [K01644; EC 4.1.3.34]
P8A21_33890: CoA ester lyase [K01644; EC 4.1.3.34]
P8A21_14445: NAD-dependent malic enzyme [K00027; EC 1.1.1.38]
P8A21_27085: NADP-dependent malic enzyme [K00027; EC 1.1.1.38]
P8A21_08345: response regulator transcription factor [K07684]
P8A21_11210: sensor histidine kinase [K07778; EC 2.7.13.3]
P8A21_20640: histidine kinase [K07778; EC 2.7.13.3]
P8A21_26215: sensor histidine kinase [K07778; EC 2.7.13.3]
P8A21_11215: response regulator transcription factor [K07693]
P8A21_20635: response regulator transcription factor [K07693]
P8A21_26220: response regulator transcription factor [K07693]
P8A21_02655: GAF domain-containing protein [K07682; EC 2.7.13.3]
P8A21_19960: GAF domain-containing protein [K07682; EC 2.7.13.3]
P8A21_02650: response regulator transcription factor [K07695]
P8A21_19250: response regulator transcription factor [K07695]
P8A21_25495: hypothetical protein [K02651]
cpaB (P8A21_25450): (GenBank) Flp pilus assembly protein CpaB [K02279]
P8A21_25455: AAA family ATPase [K02282]
P8A21_18010: TadA family conjugal transfer-associated ATPase [K02283; EC 7.4.2.8]
P8A21_25470: CpaF family protein [K02283; EC 7.4.2.8]
P8A21_41015: CpaF/VirB11 family protein [K02283; EC 7.4.2.8]
P8A21_18005: type II secretion system F family protein [K12510]
P8A21_25475: type II secretion system F family protein [K12510]
P8A21_41010: type II secretion system F family protein [K12510]
P8A21_18000: type II secretion system F family protein [K12511]
P8A21_25480: DUF5936 domain-containing protein [K12511]
P8A21_41005: hypothetical protein [K12511]
P8A21_28945: [protein-PII] uridylyltransferase [K00990; EC 2.7.7.59]
P8A21_18805: P-II family nitrogen regulator [K04751]
P8A21_28940: P-II family nitrogen regulator [K04751]
P8A21_04180: glutamine synthetase family protein [K01915; EC 6.3.1.2]
P8A21_07130: glutamine synthetase family protein [K01915; EC 6.3.1.2]
glnA (P8A21_10525): (GenBank) type I glutamate--ammonia ligase [K01915; EC 6.3.1.2]
glnII (P8A21_10580): (GenBank) glutamine synthetase [K01915; EC 6.3.1.2]
glnA (P8A21_10770): (GenBank) type I glutamate--ammonia ligase [K01915; EC 6.3.1.2]
P8A21_01065: thiolase domain-containing protein [K00626; EC 2.3.1.9]
P8A21_15125: acetyl-CoA C-acetyltransferase [K00626; EC 2.3.1.9]
P8A21_16855: acetyl-CoA C-acetyltransferase [K00626; EC 2.3.1.9]
P8A21_27620: acetyl-CoA C-acetyltransferase [K00626; EC 2.3.1.9]
P8A21_31765: acetyl-CoA C-acetyltransferase [K00626; EC 2.3.1.9]
P8A21_35170: acetyl-CoA C-acetyltransferase [K00626; EC 2.3.1.9]
P8A21_27760: cation:dicarboxylase symporter family transporter [K11103]
P8A21_18670: ATP-binding protein [K11354; EC 2.7.13.3]
P8A21_18090: Crp/Fnr family transcriptional regulator [K10914]
glsA (P8A21_01320): (GenBank) glutaminase A [K01425; EC 3.5.1.2]
P8A21_19945: cytochrome ubiquinol oxidase subunit I [K00425; EC 7.1.1.7]
P8A21_36655: cytochrome ubiquinol oxidase subunit I [K00425; EC 7.1.1.7]
cydB (P8A21_19950): (GenBank) cytochrome d ubiquinol oxidase subunit II [K00426; EC 7.1.1.7]
P8A21_36660: cytochrome d ubiquinol oxidase subunit II [K00426; EC 7.1.1.7]
P8A21_27445: protein-tyrosine-phosphatase [K25307; EC 3.1.3.48]
P8A21_08855: pectinesterase family protein [K01051; EC 3.1.1.11]
P8A21_34625: pectinesterase family protein [K01051; EC 3.1.1.11]
P8A21_06200: glycoside hydrolase family 6 protein [K01179; EC 3.2.1.4]
P8A21_13720: glycoside hydrolase family 6 protein [K01179; EC 3.2.1.4]
P8A21_22250: glycoside hydrolase family 9 protein [K01179; EC 3.2.1.4]
P8A21_33865: glycoside hydrolase family 5 protein [K01179; EC 3.2.1.4]
P8A21_37150: cellulase family glycosylhydrolase [K01179; EC 3.2.1.4]
P8A21_38045: glycoside hydrolase family 9 protein [K01179; EC 3.2.1.4]
P8A21_04655: glycoside hydrolase family 6 protein [K19668; EC 3.2.1.91]
